# RNA processing > mRNA sequestration > mRNA endoribonuclease (G3BP)

Organism: Glycine max
Source: MapMan bin assignment (PLAZA 5.0)

Genes assigned to this bin (14):
- Glyma.05G051000
- Glyma.07G225500
- Glyma.18G267400
- LOC100783698 (nuclear transport factor 2)
- LOC100787900 (nuclear transport factor 2)
- LOC100795457 (putative G3BP-like protein-like)
- LOC100800392 (nuclear transport factor 2)
- LOC100801253 (nuclear transport factor 2)
- LOC100805494 (nuclear transport factor 2)
- LOC100805610 (nuclear transport factor 2)
- LOC100812165 (nuclear transport factor 2)
- LOC100816288 (nuclear transport factor 2)
- LOC100816544 (nuclear transport factor 2)
- LOC100817177 (nuclear transport factor 2)

Identifier: 16.8.1
Parent bin: RNA processing > mRNA sequestration
